NAD(+) biosynthesis in Glycomyces sambucus

Class: Cofactor biosynthesis. Proteins placed by automatic annotation (unreviewed entries).

Sub-pathway: iminoaspartate from L-aspartate (oxidase route)
Step 1 of 1: L-aspartate oxidase (EC 1.4.3.16). Genes: SAMN05216298_4890 (A0A1G9M734)
  L-aspartate + O2 = iminosuccinate + H2O2 [RHEA:25876]

Sub-pathway: nicotinate D-ribonucleotide from nicotinate
Step 1 of 1: nicotinate phosphoribosyltransferase (EC 6.3.4.21). Genes: SAMN05216298_4632 (A0A1G9LPM8)
  5-phospho-alpha-D-ribose 1-diphosphate + nicotinate + ATP + H2O = nicotinate beta-D-ribonucleotide + ADP + phosphate + diphosphate [RHEA:36163]

Sub-pathway: quinolinate from iminoaspartate
Step 1 of 1: quinolinate synthase (EC 2.5.1.72). Genes: nadA (SAMN05216298_3974, A0A1G9KC38)
  iminosuccinate + dihydroxyacetone phosphate = quinolinate + phosphate + 2 H2O + H(+) [RHEA:25888]

Sub-pathway: nicotinate D-ribonucleotide from quinolinate
Step 1 of 1: nicotinate-nucleotide diphosphorylase (carboxylating) (EC 2.4.2.19). Genes: SAMN05216298_4891 (A0A1G9M7F7)
  nicotinate beta-D-ribonucleotide + CO2 + diphosphate = quinolinate + 5-phospho-alpha-D-ribose 1-diphosphate + 2 H(+) [RHEA:12733]

Sub-pathway: deamido-NAD(+) from nicotinate D-ribonucleotide
Step 1 of 1: nicotinate-nucleotide adenylyltransferase (EC 2.7.7.18). Genes: nadD (SAMN05216298_4343, A0A1G9L1D7)
  nicotinate beta-D-ribonucleotide + ATP + H(+) = deamido-NAD(+) + diphosphate [RHEA:22860]

Sub-pathway: NAD(+) from deamido-NAD(+) (L-Gln route)
Step 1 of 1: NAD(+) synthase (glutamine-hydrolyzing) (EC 6.3.5.1). Genes: nadE (SAMN05216298_3955, A0A1G9KAQ8)
  deamido-NAD(+) + L-glutamine + ATP + H2O = L-glutamate + AMP + diphosphate + NAD(+) + H(+) [RHEA:24384]
